Organism: Carica papaya
Source: MapMan bin assignment (PLAZA 5.0)

Genes assigned to this bin (1):
- Cpa.g.sc32.89

MapMan bin: Phytohormone action > gibberellin > biosynthesis > ent-kaurene synthase
Identifier: 11.6.1.2
Parent bin: Phytohormone action > gibberellin > biosynthesis
